ADP-L-glycero-beta-D-manno-heptose biosynthesis in Hymenobacter ginkgonis

Class: Nucleotide-sugar biosynthesis. Proteins placed by automatic annotation (unreviewed entries).

Sub-pathway: ADP-L-glycero-beta-D-manno-heptose from D-glycero-beta-D-manno-heptose 7-phosphate
Step 4 of 4: ADP-glyceromanno-heptose 6-epimerase (EC 5.1.3.20). Genes: rfaD (GO988_16145, A0A7K1THN3)
  ADP-D-glycero-beta-D-manno-heptose = ADP-L-glycero-beta-D-manno-heptose [RHEA:17577]
